A KEGG organism pathway
Organism: Actinokineospora sp. UTMC 2448 (Prokaryotes > Bacteria > Actinomycetota > Actinokineospora)
The steps and any description are KEGG's general ones. This genome's genes are matched to them by orthology.

Reaction sequence 1 (genes listed for only part of it)
1. Phosphoenolpyruvate + D-Erythrose 4-phosphate => 2-Dehydro-3-deoxy-D-arabino-heptonate 7-phosphate. Phosphoenolpyruvate + D-Erythrose 4-phosphate + H2O <=> 2-Dehydro-3-deoxy-D-arabino-heptonate 7-phosphate + Orthophosphate (R01826, EC 2.5.1.54). Catalysed by 3-deoxy-7-phosphoheptulonate synthase: aroG (Actkin_01599); 3-deoxy-7-phosphoheptulonate synthase: aroF (Actkin_01272).
2. 2-Dehydro-3-deoxy-D-arabino-heptonate 7-phosphate => 3-Dehydroquinate. 2-Dehydro-3-deoxy-D-arabino-heptonate 7-phosphate <=> 3-Dehydroquinate + Orthophosphate (R03083, EC 4.2.3.4). Catalysed by 3-dehydroquinate synthase: aroB (Actkin_02013).
3. 3-Dehydroquinate <=> 3-Dehydroshikimate. 3-Dehydroquinate <=> 3-Dehydroshikimate + H2O (R03084, EC 4.2.1.10). Catalysed by 3-dehydroquinate dehydratase II: aroQ (Actkin_02014).
4. 3-Dehydroshikimate <=> Shikimate. Reaction R02413. No gene is listed for this step.
5. Shikimate => Shikimate 3-phosphate. ATP + Shikimate <=> ADP + Shikimate 3-phosphate (R02412, EC 2.7.1.71). Catalysed by shikimate kinase: aroK (Actkin_02012).
6. Shikimate 3-phosphate <=> 5-O-(1-Carboxyvinyl)-3-phosphoshikimate. Phosphoenolpyruvate + Shikimate 3-phosphate <=> Orthophosphate + 5-O-(1-Carboxyvinyl)-3-phosphoshikimate (R03460, EC 2.5.1.19). Catalysed by 3-phosphoshikimate 1-carboxyvinyltransferase: aroA (Actkin_05487).
7. 5-O-(1-Carboxyvinyl)-3-phosphoshikimate => Chorismate. 5-O-(1-Carboxyvinyl)-3-phosphoshikimate <=> Chorismate + Orthophosphate (R01714, EC 4.2.3.5). Catalysed by chorismate synthase: aroC (Actkin_02011).

Reaction sequence 2
1. Chorismate => Anthranilate. Chorismate + Ammonia <=> Anthranilate + Pyruvate + H2O (R00985, EC 4.1.3.27). Catalysed by anthranilate synthase component I: trpE (Actkin_04626). Alternatively: Chorismate + L-Glutamine <=> Anthranilate + Pyruvate + L-Glutamate (R00986, EC 4.1.3.27). Catalysed by anthranilate synthase component I: trpE.
2. Anthranilate <=> N-(5-Phospho-D-ribosyl)anthranilate. N-(5-Phospho-D-ribosyl)anthranilate + Diphosphate <=> Anthranilate + 5-Phospho-alpha-D-ribose 1-diphosphate (R01073, EC 2.4.2.18). Catalysed by anthranilate phosphoribosyltransferase: trpD (Actkin_01568).
3. N-(5-Phospho-D-ribosyl)anthranilate <=> 1-(2-Carboxyphenylamino)-1-deoxy-D-ribulose 5-phosphate (R03509, EC 5.3.1.24). Catalysed by phosphoribosylanthranilate isomerase: trpF (Actkin_05057); phosphoribosyl isomerase A: priA_2 (Actkin_04636).
4. 1-(2-Carboxyphenylamino)-1-deoxy-D-ribulose 5-phosphate <=> Indoleglycerol phosphate. 1-(2-Carboxyphenylamino)-1-deoxy-D-ribulose 5-phosphate <=> Indoleglycerol phosphate + CO2 + H2O (R03508, EC 4.1.1.48). Catalysed by indole-3-glycerol phosphate synthase: trpC_1 (Actkin_04624).
5. Indoleglycerol phosphate <=> L-Tryptophan. L-Serine + Indoleglycerol phosphate <=> L-Tryptophan + D-Glyceraldehyde 3-phosphate + H2O (R02722, EC 4.2.1.20). Catalysed by tryptophan synthase alpha chain: trpA_1 (Actkin_04622); tryptophan synthase beta chain: trpB (Actkin_04623).

Reaction sequence 3
1. Chorismate <=> Prephenate (R01715, EC 5.4.99.5). Catalysed by chorismate mutase: Actkin_05831; chorismate mutase: aroH (Actkin_05225).
2. Prephenate => Phenylpyruvate. Prephenate <=> Phenylpyruvate + H2O + CO2 (R01373, EC 4.2.1.51). Catalysed by prephenate dehydratase: pheA (Actkin_00125).
3. Phenylpyruvate <=> L-Phenylalanine. L-Phenylalanine + 2-Oxoglutarate <=> Phenylpyruvate + L-Glutamate (R00694, EC 2.6.1.9). Catalysed by histidinol-phosphate aminotransferase: pat (Actkin_00190), cobD (Actkin_00932), hisC (Actkin_04646).

Reaction sequence 4
1. Chorismate <=> Prephenate. Reaction R01715 (Actkin_05831, aroH), as in step 1 of reaction sequence 3.
2. Prephenate <=> 3-(4-Hydroxyphenyl)pyruvate. Prephenate + NAD+ <=> 3-(4-Hydroxyphenyl)pyruvate + CO2 + NADH + H+ (R01728, EC 1.3.1.12). Catalysed by prephenate dehydrogenase: tyrC (Actkin_00214).
3. 3-(4-Hydroxyphenyl)pyruvate <=> L-Tyrosine. L-Tyrosine + 2-Oxoglutarate <=> 3-(4-Hydroxyphenyl)pyruvate + L-Glutamate (R00734, EC 2.6.1.9). Catalysed by histidinol-phosphate aminotransferase: pat, cobD, hisC.

Further reactions
L-Arogenate => L-Phenylalanine. L-Arogenate <=> L-Phenylalanine + H2O + CO2 (R00691, EC 4.2.1.51). Catalysed by prephenate dehydratase: pheA.
Indoleglycerol phosphate <=> Indole. Indoleglycerol phosphate <=> Indole + D-Glyceraldehyde 3-phosphate (R02340, EC 4.2.1.20). Catalysed by tryptophan synthase alpha chain: trpA_1; tryptophan synthase beta chain: trpB.
Indole => L-Tryptophan. L-Serine + Indole <=> L-Tryptophan + H2O (R00674, EC 4.2.1.20). Catalysed by tryptophan synthase alpha chain: trpA_1; tryptophan synthase beta chain: trpB.

This pathway is Phenylalanine, tyrosine and tryptophan biosynthesis - Actinokineospora sp. UTMC 2448.
KEGG pathway actu00400
Class: Metabolism > Amino acid metabolism
